A KEGG organism pathway
Organism: Rickettsia massiliae MTU5 (Prokaryotes > Bacteria > Alphaproteobacteria > Rickettsia)
Genes are placed on KEGG's reference pathway by orthology. The organism may not use every step.

Interactions and regulation (reference wiring, genes placed by orthology):
  beta-Lactam antibiotics inhibits mrcA, pbpA1, pbpA2 and tolC.
  beta-Lactam antibiotics indirectly activates ampG4/ampG1.

Genes:
  pbpA2 (RMA_0893): Penicillin-binding protein [K03587; EC 3.4.16.4]
  mrcA (RMA_1261): Penicillin-binding protein 1A [K05366; EC 2.4.99.28, 3.4.16.4]
  pbpA1 (RMA_0891): Penicillin-binding protein [K05515; EC 3.4.16.4]
  ampG4 (RMA_0552): MFS transporter, PAT family, beta-lactamase induction signal transducer AmpG [K08218]
  ampG1 (RMA_0812): MFS transporter, PAT family, beta-lactamase induction signal transducer AmpG [K08218]
  tolC (RMA_0312): Type I secretion outer membrane protein TolC [K12340]

The pathway described above: beta-Lactam resistance - Rickettsia massiliae MTU5
KEGG pathway rms01501
Class: Human Diseases > Drug resistance: antimicrobial
